Viral life cycle - HIV-1 - Pseudomonas alvandae SWRI17
KEGG pathway palv03250
Organism: Pseudomonas alvandae SWRI17 (Prokaryotes > Bacteria > other Gammaproteobacteria > Pseudomonas)
Derived from the reference map by orthology, which does not show that the pathway is active here.
Class: Genetic Information Processing > Information processing in viruses

## Genes
- KSS97_21510: peptidylprolyl isomerase [K03767; EC 5.2.1.8]
